Chorismate biosynthesis in Brevundimonas lenta

Class: Metabolic intermediate biosynthesis. Proteins placed by automatic annotation (unreviewed entries).

Sub-pathway: chorismate from D-erythrose 4-phosphate and phosphoenolpyruvate
Step 2 of 7: 3-dehydroquinate synthase (EC 4.2.3.4). Genes: aroB (GGR12_002159, A0A7W6JFP6)
  7-phospho-2-dehydro-3-deoxy-D-arabino-heptonate = 3-dehydroquinate + phosphate [RHEA:21968]
Step 3 of 7: 3-dehydroquinate dehydratase (EC 4.2.1.10). Genes: aroQ (GGR12_001950, A0A7W6JDE9)
  3-dehydroquinate = 3-dehydroshikimate + H2O [RHEA:21096]
Step 4 of 7: shikimate dehydrogenase (NADP(+)) (EC 1.1.1.25). Genes: aroE (GGR12_000319, A0A7W6NML3)
  shikimate + NADP(+) = 3-dehydroshikimate + NADPH + H(+) [RHEA:17737]
Step 5 of 7: shikimate kinase (EC 2.7.1.71). Genes: aroK (GGR12_002160, A0A7W6JDT2)
  shikimate + ATP = 3-phosphoshikimate + ADP + H(+) [RHEA:13121]
Step 6 of 7: 3-phosphoshikimate 1-carboxyvinyltransferase (EC 2.5.1.19). Genes: aroA (GGR12_000764, A0A7W6JB74)
  3-phosphoshikimate + phosphoenolpyruvate = 5-O-(1-carboxyvinyl)-3-phosphoshikimate + phosphate [RHEA:21256]
Step 7 of 7: chorismate synthase (EC 4.2.3.5). Genes: aroC (GGR12_001554, A0A7W6JCN4)
  5-O-(1-carboxyvinyl)-3-phosphoshikimate = chorismate + phosphate [RHEA:21020]
